Organism: Kwoniella mangroviensis CBS 10435. Proteins placed by automatic annotation (unreviewed entries).

Sub-pathway: (S)-dihydroorotate from bicarbonate
Step 2 of 3: aspartate carbamoyltransferase (EC 2.1.3.2); carbamoyl-phosphate synthase (glutamine-hydrolyzing) (EC 6.3.5.5); carbamoyl-phosphate synthase (ammonia) (EC 6.3.4.16); glutaminase (EC 3.5.1.2). Genes: L486_04849 (A0A1B9IPG1)
  carbamoyl phosphate + L-aspartate = N-carbamoyl-L-aspartate + phosphate + H(+) [RHEA:20013]
  hydrogencarbonate + L-glutamine + 2 ATP + H2O = carbamoyl phosphate + L-glutamate + 2 ADP + phosphate + 2 H(+) [RHEA:18633]
  hydrogencarbonate + NH4(+) + 2 ATP = carbamoyl phosphate + 2 ADP + phosphate + 2 H(+) [RHEA:18029]
  L-glutamine + H2O = L-glutamate + NH4(+) [RHEA:15889]

Sub-pathway: orotate from (S)-dihydroorotate (quinone route)
Step 1 of 1: dihydroorotate dehydrogenase (quinone) (EC 1.3.5.2). Genes: L486_07103 (A0A1B9IIW5)
  (S)-dihydroorotate + a quinone = orotate + a quinol [RHEA:30187]

Sub-pathway: UMP from orotate
Step 2 of 2: orotidine-5'-phosphate decarboxylase (EC 4.1.1.23). Genes: L486_01728 (A0A1B9J2P8)
  orotidine 5'-phosphate + H(+) = UMP + CO2 [RHEA:11596]

Not placed at a step:
Other members. Genes: L486_04485 (A0A1B9ISD8), L486_01221 (A0A1B9J1C0)

Pathway: UMP biosynthesis via de novo pathway (pyrimidine metabolism) in Kwoniella mangroviensis CBS 10435.
